EMBL GEMs Methylogaea oryzae JCM 16910: genome-scale metabolic model of Methylogaea oryzae JCM 16910
Built automatically with CarveMe from the RefSeq genome (Machado et al. 2018, PMID 30192979).

The model has 1122 reactions, 923 metabolites and 313 genes. Metabolites by compartment: cytosol 657, periplasm 154, extracellular space 112.
The model file names no subsystems; reactions are grouped by the subsystem or pathway that their identifiers have in BiGG, VMH, KEGG or MetaCyc, so a group may be only a fragment of its pathway.

Subsystems (reactions, genes):
- Glycerophospholipid metabolism: 118, 16
- Exchange and demand reactions: 110, 0
- Cell Envelope Biosynthesis: 98, 11
- Transport, Inner Membrane: 81, 12
- Cofactor and Prosthetic Group Biosynthesis: 75, 41
- Nucleotide Salvage Pathway: 66, 40
- Transport, Outer Membrane Porin: 50, 1
- Lipopolysaccharide Biosynthesis / Recycling: 43, 17
- Transport: 32, 9
- Membrane Lipid Metabolism: 32, 6
- Murein Recycling: 27, 13
- Transport, extracellular: 26, 4
- Inorganic Ion Transport and Metabolism: 24, 8
- Alternate Carbon Metabolism: 20, 28
- Arginine and proline metabolism: 19, 9
- Tyrosine, Tryptophan, and Phenylalanine Metabolism: 17, 9
- Purine and Pyrimidine Biosynthesis: 16, 8
- Transport, Outer Membrane: 14, 8
- Glycolysis / Gluconeogenesis: 11, 10
- Murein Biosynthesis: 11, 2
- Valine, leucine, and isoleucine metabolism: 10, 2
- Threonine and Lysine Metabolism: 10, 5
- Histidine metabolism: 10, 9
- Oxidative Phosphorylation: 10, 8
- Membrane Metabolism: 9, 1
- Nitrogen metabolism: 8, 5
- Reactions with no subsystem: 8, 3
- Pentose phosphate pathway: 8, 4
- Pyruvate metabolism: 7, 3
- Cysteine Metabolism: 7, 8
- Folate Metabolism: 7, 5
- Lysine metabolism: 6, 4
- Glycine and Serine Metabolism: 6, 4
- NAD Metabolism: 6, 1
- Aromatic Compounds Degradation, B Ketoadipate pathway: 5, 1
- Aromatic Compounds Degradation, Nicotinic acid pathway: 5, 0
- Methylglyoxal Metabolism: 5, 4
- Nucleotide Metabolism: 5, 3
- Fatty Acid Metabolism: 5, 0
- Nucleotides and nucleic acids: 4, 0
- Alanine and Aspartate Metabolism: 4, 4
- Methionine Metabolism: 4, 2
- Vitamins and Cofactor Biosynthesis: 4, 1
- Purine metabolism: 3, 0
- Amino Acid Metabolism: 3, 2
- Citric Acid Cycle: 3, 1
- Fatty acid activation: 3, 1
- Glyoxylate and dicarboxylate metabolism: 3, 2
- Central Metabolism: 3, 2
- Glycine, serine, alanine, and threonine metabolism: 3, 1
- Anaplerotic Reactions: 3, 3
- Lipids: 2, 0
- Purine synthesis: 2, 1
- Thiamine metabolism: 2, 0
- Sulfur metabolism: 2, 1
- Aromatic Compound degradation: 2, 0
- Nucleotides: 2, 2
- Pyrimidine metabolism: 2, 2
- Folate biosynthesis: 2, 2
- Carbohydrates and related molecules: 2, 1
- Biomass and maintenance functions: 2, 1
- Gluconeogenesis: 2, 2
- Respiration: 2, 1
- Aminosugars metabolism: 1, 0
- Carbohydrate Metabolism: 1, 1
- IMP Biosynthesis: 1, 0
- Stickland Reaction: 1, 1
- 1 2 Propanediol Catabolism: 1, 1
- Transport, ABC system: 1, 0
- Alternate Carbon and Nitrogen source, Amines and Polyamines Metabolism: 1, 1
- Fatty Acid Degradation: 1, 1
- Fatty acid synthesis: 1, 0
- Methane metabolism: 1, 3
- Glucan Metabolism: 1, 0
- Putative Transporters: 1, 0
- Glutamate metabolism: 1, 1
- Glyoxylate Metabolism: 1, 1
- Butanoate metabolism: 1, 5
- Nicotinic acid pathway: 1, 0
- Polyprenyl Metabolism: 1, 0
- Photosynthesis: 1, 1
- Energy Metabolism: 1, 1
- Other: 1, 0
- Other Amino Acid Metabolism: 1, 0
- Photorespiration/Glyoxylate Degredation: 1, 1
- TCA cycle: 1, 0
- Propanoate metabolism: 1, 0
- Calvin cycle/Pentose phosphate pathway: 1, 1
- Vitamin B6 metabolism: 1, 1
- Pyridoxine Metabolism: 1, 0
- Carbon fixation: 1, 0
- Glycine, serine and threonine metabolism: 1, 1
- Cofactor and Prosthetic Group Metabolism: 1, 2
- Amino acids and related molecules: 1, 0

Biomass reaction Biomass reaction: 0.000215957 10-Formyltetrahydrofolate + 0.497466 L-Alanine + 0.000215957 S-Adenosyl-L-methionine + 0.286451 L-Arginine + 0.233442 L-Asparagine + 0.233442 L-Aspartate + 52.4155 ATP + 0.00504062 Calcium + 0.00504062 Chloride + 0.000557809 Coenzyme A + 9.68419e-05 Co2+ + 0.129292 CTP + 0.000686609 Cu2+ + 0.0886878 L-Cysteine + 0.0253397 DATP + 0.0261638 DCTP + 0.0261638 DGTP + 0.0253397 DTTP + 0.000215957 Flavin adenine dinucleotide oxidized + 0.00650293 Fe2+ + 0.00756142 Fe3+ + 0.254849 L-Glutamine + 0.254849 L-Glutamate + 0.59329 Glycine + 0.208303 GTP + 47.0666 H2O + 0.0917461 L-Histidine + 0.281354 L-Isoleucine + 0.189029 Potassium + 0.436303 L-Leucine + 0.332324 L-Lysine + 0.148832 L-Methionine + 0.00840103 Magnesium + 0.000215957 5,10-Methylenetetrahydrofolate + 0.000669178 Mn2+ + 9.68419e-05 Menaquinol 8 + 0.00177318 Nicotinamide adenine dinucleotide + 0.000432883 Nicotinamide adenine dinucleotide phosphate + 0.179414 L-Phenylalanine + 0.214074 L-Proline + 0.000215957 Pyridoxal 5'-phosphate + 0.000215957 Riboflavin + 0.208977 L-Serine + 0.004201 Sulfate + 0.000215957 5,6,7,8-Tetrahydrofolate + 0.000215957 Thiamine diphosphate + 0.245675 L-Threonine + 0.0550478 L-Tryptophan + 0.133541 L-Tyrosine + 0.0968419 Undecaprenyl-diphospho-N-acetylmuramoyl-(N-acetylglucosamine)-L-ala-D-glu-meso-2,6-diaminopimeloyl-D-ala-D-ala + 0.139553 UTP + 0.409798 L-Valine + 0.000330231 Zinc => 52.2462 ADP + 52.2462 H+ + 52.242 Phosphate + 0.749462 Diphosphate